L-lysine biosynthesis via DAP pathway in Desulfomonile tiedjei DSM 6799

Class: Amino-acid biosynthesis. Proteins placed by automatic annotation (unreviewed entries).

Sub-pathway: (S)-tetrahydrodipicolinate from L-aspartate
Step 1 of 4: aspartate kinase (EC 2.7.2.4). Genes: Desti_2997 (I4C7X2)
  L-aspartate + ATP = 4-phospho-L-aspartate + ADP [RHEA:23776]
Step 2 of 4: aspartate-semialdehyde dehydrogenase (EC 1.2.1.11). Genes: asd (Desti_1763, I4C4I2)
  L-aspartate 4-semialdehyde + phosphate + NADP(+) = 4-phospho-L-aspartate + NADPH + H(+) [RHEA:24284]
Step 3 of 4: 4-hydroxy-tetrahydrodipicolinate synthase (EC 4.3.3.7). Genes: dapA (Desti_3077, I4C848)
  L-aspartate 4-semialdehyde + pyruvate = (2S,4S)-4-hydroxy-2,3,4,5-tetrahydrodipicolinate + H2O + H(+) [RHEA:34171]
Step 4 of 4: 4-hydroxy-tetrahydrodipicolinate reductase (EC 1.17.1.8). Genes: dapB (Desti_3076, I4C847)
  (S)-2,3,4,5-tetrahydrodipicolinate + NAD(+) + H2O = (2S,4S)-4-hydroxy-2,3,4,5-tetrahydrodipicolinate + NADH + H(+) [RHEA:35323]
  (S)-2,3,4,5-tetrahydrodipicolinate + NADP(+) + H2O = (2S,4S)-4-hydroxy-2,3,4,5-tetrahydrodipicolinate + NADPH + H(+) [RHEA:35331]

Sub-pathway: DL-2,6-diaminopimelate from LL-2,6-diaminopimelate
Step 1 of 1: diaminopimelate epimerase (EC 5.1.1.7). Genes: dapF (Desti_3735, I4C9Y8)
  (2S,6S)-2,6-diaminopimelate = meso-2,6-diaminopimelate [RHEA:15393]

Sub-pathway: L-lysine from DL-2,6-diaminopimelate
Step 1 of 1: diaminopimelate decarboxylase (EC 4.1.1.20). Genes: lysA (Desti_3078, I4C849)
  meso-2,6-diaminopimelate + H(+) = L-lysine + CO2 [RHEA:15101]
